Pathway: Oxidative phosphorylation - Thermococcus barophilus
KEGG pathway tba00190
Organism: Thermococcus barophilus (Prokaryotes > Archaea > Methanobacteriota > Thermococcus)
Genes are placed on KEGG's reference pathway by orthology. The organism may not use every step.
Only part of this genome's gene assignments is listed here.
Class: Metabolism > Energy metabolism

## Reactions
- Ubiquinone + NADH + H+ => Ubiquinol + NAD+. Ubiquinone + NADH + H+ + 4 H+ <=> Ubiquinol + NAD+ + 4 H+ (R11945, EC 7.1.1.2). Catalysed by NADH-quinone oxidoreductase subunit B: TERMP_00856; NADH-quinone oxidoreductase subunit C: TERMP_00855; NADH-quinone oxidoreductase subunit D: TERMP_00854; NADH-quinone oxidoreductase subunit H: TERMP_00857; NADH-quinone oxidoreductase subunit I: TERMP_00853; NADH-quinone oxidoreductase subunit M: TERMP_00858.

## Other genes on the map
- TERMP_02011: inorganic pyrophosphatase [K01507; EC 3.6.1.1]
- TERMP_01696: V-type ATP synthase subunit A [K02117; EC 7.1.2.2, 7.2.2.1]
- TERMP_01695: V-type ATP synthase subunit B [K02118]
- TERMP_01699: V-type ATP synthase subunit E [K02121]
- TERMP_01700: V-type ATP synthase subunit K [K02124]

## Modules complete in this genome
- V/A-type ATPase, prokaryotes (M00159)
